Citric acid cycle in Acinetobacter sp WC 141
Subsystem of AGORA2 Acinetobacter sp WC 141, a genome-scale metabolic model of Acinetobacter sp WC 141, version 2.01. It holds 21 reactions and 23 genes.

- Flavin adenine dinucleotide reduced + Ubiquinone-8 ⇌ Flavin adenine dinucleotide oxidized + Ubiquinol-8 in the cytosol. succinate dehyrdogenase (EC 1.3.99.1), encoded by (ACINWC141_RS06245 and ACINWC141_RS06240) or ACINWC141_RS06255 or ACINWC141_RS06250.
- 3-Carboxy-1-hydroxypropyl-ThPP + lipoamide ⇌ S-Succinyldihydrolipoamide + Thiamine diphosphate in the cytosol. 3-Carboxy-1-hydroxypropyl-ThPP:lipoamide (EC 1.2.4.2), encoded by 903915.3.1219_13.peg or 903915.3.1220_12.peg or 903915.3.1221_11.peg.
- 2-Oxoglutarate + proton + Thiamine diphosphate → 3-Carboxy-1-hydroxypropyl-ThPP + Carbon dioxide in the cytosol. 2-oxoglutarate dehydrogenase (EC 1.2.4.2), encoded by 903915.3.1219_13.peg or 903915.3.1220_12.peg or 903915.3.1221_11.peg.
- Citrate ⇌ cis-Aconitate + Water in the cytosol. aconitase (half-reaction A, Citrate hydro-lyase) (EC 4.2.1.3), encoded by ACINWC141_RS12705 or (ACINWC141_RS12705 and ACINWC141_RS10160).
- cis-Aconitate + Water ⇌ Isocitrate in the cytosol. aconitase (half-reaction B, Isocitrate hydro-lyase) (EC 4.2.1.3), encoded by ACINWC141_RS12705 or (ACINWC141_RS10160 and ACINWC141_RS12705).
- Isocitrate + Nicotinamide adenine dinucleotide phosphate → 2-Oxoglutarate + Carbon dioxide + Nicotinamide adenine dinucleotide phosphate - reduced in the cytosol. Isocitrate Dehydrogenase (NADP) (EC 1.1.1.42), encoded by 903915.3.3460_7.peg or 903915.3.3462_10.peg or 903915.3.3462_10.peg.
- Isocitrate → glyoxylate + Succinate in the cytosol. Isocitrate lyase (EC 4.1.3.1), encoded by 903915.3.88_41.peg.
- Flavin adenine dinucleotide oxidized + Succinate → Flavin adenine dinucleotide reduced + Fumarate in the cytosol. succinate dehydrogenase, no gene assigned.
- Fumarate + Ubiquinol-8 → Ubiquinone-8 + Succinate in the cytosol. fumarate reductase (EC 1.3.99.1), no gene assigned.
- Ubiquinone-8 + Succinate → Fumarate + Ubiquinol-8 in the cytosol. succinate dehydrogenase (irreversible) (EC 1.3.5.2), encoded by 903915.3.1226_33.peg or 903915.3.1227_29.peg.
- Fumarate + Water ⇌ L-malate in the cytosol. Fumarase (EC 4.2.1.2), encoded by 903915.3.1691_36.peg or 903915.3.2067_34.peg.
- Flavin adenine dinucleotide oxidized + L-malate → Flavin adenine dinucleotide reduced + Oxaloacetate in the cytosol. (S)-Malate:FAD oxidoreductase, irreversible, encoded by ACINWC141_RS00035.
- Acetyl-CoA + Water + Oxaloacetate → Citrate + Coenzyme A + proton in the cytosol. citrate synthase (EC 2.3.3.1, 2.3.3.16, 2.3.3.3), no gene assigned.
- Citrate + Coenzyme A + proton ⇌ Acetyl-CoA + Water + Oxaloacetate in the cytosol. Oxaloacetate synthase, reversible (EC 2.3.3.1, 2.3.3.3, 4.1.3.7), encoded by 903915.3.1229.peg.
- L-malate + Nicotinamide adenine dinucleotide ⇌ proton + Nicotinamide adenine dinucleotide - reduced + Oxaloacetate in the cytosol. Malate Dehydrogenase (EC 1.1.1.299, 1.1.1.37), encoded by 903915.3.1824_38.peg.
- L-malate + Ubiquinone-8 → Oxaloacetate + Ubiquinol-8 in the cytosol. Malate dehydrogenase (ubiquinone 8 as acceptor) (EC 1.1.5.4), encoded by 903915.3.7_40.peg.
- L-malate + Menaquinone 8 → Menaquinol 8 + Oxaloacetate in the cytosol. Malate dehydrogenase (menaquinone 8 as acceptor) (EC 1.1.5.4), encoded by 903915.3.7_40.peg.
- L-malate + Nicotinamide adenine dinucleotide → Carbon dioxide + Nicotinamide adenine dinucleotide - reduced + Pyruvate in the cytosol. malic enzyme (NAD) (EC 1.1.1.38), encoded by ACINWC141_RS02465.
- Menaquinone 8 + Succinate → Fumarate + Menaquinol 8 in the cytosol. succinate dehydrogenase (irreversible) (menaquinone8), encoded by 903915.3.1226_33.peg or 903915.3.1227_29.peg.
- ATP + Coenzyme A + Succinate ⇌ ADP + hydrogenphosphate + Succinyl-CoA in the cytosol. succinyl-CoA synthetase (ADP-forming) (EC 6.2.1.5), encoded by 903915.3.1217_20.peg or 903915.3.1218_21.peg.
- dihydrolipoamide + Succinyl-CoA → S-Succinyldihydrolipoamide + Coenzyme A in the cytosol. succinyl-CoA:enzyme N6-(dihydrolipoyl)lysine S-succinyltransferase, irreversible, encoded by 903915.3.1219_13.peg or 903915.3.1220_12.peg or 903915.3.1221_11.peg.